Organism: Vaccinium macrocarpon
Source: MapMan bin assignment (PLAZA 5.0)

Genes assigned to this bin (1):
- vmacro06219

MapMan bin: Coenzyme metabolism > chlorophyll metabolism > chlorophyll catabolism > chlorophyll b reductase complex > component NYC1
Identifier: 7.13.2.4.1
Parent bin: Coenzyme metabolism > chlorophyll metabolism > chlorophyll catabolism > chlorophyll b reductase complex
